Peptidoglycan biosynthesis in Papillibacter cinnamivorans DSM 12816

Class: Cell wall biogenesis. Proteins placed by automatic annotation (unreviewed entries).

Member: D-alanine--D-alanine ligase (EC 6.3.2.4). Genes: ddl (SAMN02745168_0458, A0A1W1YJ06), ddl (SAMN02745168_2152, A0A1W2BES3)
  2 D-alanine + ATP = D-alanyl-D-alanine + ADP + phosphate + H(+) [RHEA:11224]
Member: UDP-N-acetylmuramate dehydrogenase (EC 1.3.1.98). Genes: murB (SAMN02745168_0543, A0A1W1YMK3)
  UDP-N-acetyl-alpha-D-muramate + NADP(+) = UDP-N-acetyl-3-O-(1-carboxyvinyl)-alpha-D-glucosamine + NADPH + H(+) [RHEA:12248]
Member: glutamate racemase (EC 5.1.1.3). Genes: murI (SAMN02745168_1356, A0A1W1ZZX0)
  L-glutamate = D-glutamate [RHEA:12813]
Member: UDP-N-acetylmuramoyl-L-alanine--D-glutamate ligase (EC 6.3.2.9). Genes: murD (SAMN02745168_1301, A0A1W1ZQD9)
  UDP-N-acetyl-alpha-D-muramoyl-L-alanine + D-glutamate + ATP = UDP-N-acetyl-alpha-D-muramoyl-L-alanyl-D-glutamate + ADP + phosphate + H(+) [RHEA:16429]
Member: UDP-N-acetylglucosamine 1-carboxyvinyltransferase (EC 2.5.1.7). Genes: murA (SAMN02745168_0801, A0A1W1Z0K0), murA (SAMN02745168_0093, A0A1W2CNK7)
  phosphoenolpyruvate + UDP-N-acetyl-alpha-D-glucosamine = UDP-N-acetyl-3-O-(1-carboxyvinyl)-alpha-D-glucosamine + phosphate [RHEA:18681]
Member: UDP-N-acetylmuramate--L-alanine ligase (EC 6.3.2.8). Genes: murC (SAMN02745168_2446, A0A1W2BW46)
  UDP-N-acetyl-alpha-D-muramate + L-alanine + ATP = UDP-N-acetyl-alpha-D-muramoyl-L-alanine + ADP + phosphate + H(+) [RHEA:23372]
Member: UDP-N-acetylmuramoyl-L-alanyl-D-glutamate--2,6-diaminopimelate ligase (EC 6.3.2.13). Genes: murE (SAMN02745168_0805, A0A1W1Z0B7)
  UDP-N-acetyl-alpha-D-muramoyl-L-alanyl-D-glutamate + meso-2,6-diaminopimelate + ATP = UDP-N-acetyl-alpha-D-muramoyl-L-alanyl-gamma-D-glutamyl-meso-2,6-diaminopimelate + ADP + phosphate + H(+) [RHEA:23676]
Member: peptidoglycan glycosyltransferase (EC 2.4.99.28). Genes: SAMN02745168_0854 (A0A1W1Z163)
  [GlcNAc-(1->4)-Mur2Ac(oyl-L-Ala-gamma-D-Glu-L-Lys-D-Ala-D-Ala)](n)-di-trans,octa-cis-undecaprenyl diphosphate + beta-D-GlcNAc-(1->4)-Mur2Ac(oyl-L-Ala-gamma-D-Glu-L-Lys-D-Ala-D-Ala)-di-trans,octa-cis-undecaprenyl diphosphate = [GlcNAc-(1->4)-Mur2Ac(oyl-L-Ala-gamma-D-Glu-L-Lys-D-Ala-D-Ala)](n+1)-di-trans,octa-cis-undecaprenyl diphosphate + di-trans,octa-cis-undecaprenyl diphosphate + H(+) [RHEA:23708]
Member: UDP-N-acetylmuramoyl-tripeptide--D-alanyl-D-alanine ligase (EC 6.3.2.10). Genes: murF (SAMN02745168_0459, A0A1W1YJ12)
  D-alanyl-D-alanine + UDP-N-acetyl-alpha-D-muramoyl-L-alanyl-gamma-D-glutamyl-meso-2,6-diaminopimelate + ATP = UDP-N-acetyl-alpha-D-muramoyl-L-alanyl-gamma-D-glutamyl-meso-2,6-diaminopimeloyl-D-alanyl-D-alanine + ADP + phosphate + H(+) [RHEA:28374]
Member: phospho-N-acetylmuramoyl-pentapeptide-transferase (EC 2.7.8.13). Genes: mraY (SAMN02745168_0804, A0A1W1Z0N4)
  UDP-N-acetyl-alpha-D-muramoyl-L-alanyl-gamma-D-glutamyl-meso-2,6-diaminopimeloyl-D-alanyl-D-alanine + di-trans,octa-cis-undecaprenyl phosphate = di-trans,octa-cis-undecaprenyl diphospho-N-acetyl-alpha-D-muramoyl-L-alanyl-D-glutamyl-meso-2,6-diaminopimeloyl-D-alanyl-D-alanine + UMP [RHEA:28386]
Member: undecaprenyldiphospho-muramoylpentapeptide beta-N-acetylglucosaminyltransferase (EC 2.4.1.227). Genes: murG (SAMN02745168_0802, A0A1W1Z091)
  di-trans,octa-cis-undecaprenyl diphospho-N-acetyl-alpha-D-muramoyl-L-alanyl-D-glutamyl-meso-2,6-diaminopimeloyl-D-alanyl-D-alanine + UDP-N-acetyl-alpha-D-glucosamine = di-trans,octa-cis-undecaprenyl diphospho-[N-acetyl-alpha-D-glucosaminyl-(1->4)]-N-acetyl-alpha-D-muramoyl-L-alanyl-D-glutamyl-meso-2,6-diaminopimeloyl-D-alanyl-D-alanine + UDP + H(+) [RHEA:31227]
Other members. Genes: SAMN02745168_0677 (A0A1W1YUX7), SAMN02745168_1394 (A0A1W2A1H9), SAMN02745168_1672 (A0A1W2AAS1)
